EMBL GEMs Atopobium deltae DNF00019: Pyruvate metabolism
Organism: Atopobium deltae DNF00019
8 reactions and 8 genes.
The model file names no subsystems; reactions are grouped by the subsystem or pathway that their identifiers have in BiGG, VMH, KEGG or MetaCyc, so a group may be only a fragment of its pathway.

- Acetate + ATP <=> Acetyl phosphate + ADP in the cytosol. Acetate kinase (EC 2.7.2.15), encoded by WP_066305238.1.
- Acetyl-CoA + Phosphate <=> Acetyl phosphate + Coenzyme A in the cytosol. Phosphotransacetylase (EC 2.3.1.8), encoded by WP_066304604.1.
- D-Lactate + Nicotinamide adenine dinucleotide <=> H+ + Nicotinamide adenine dinucleotide - reduced + Pyruvate in the cytosol. D-lactate dehydrogenase (EC 1.1.1.28), encoded by WP_066304925.1.
- Coenzyme A + Pyruvate => Acetyl-CoA + Formate in the cytosol. Pyruvate formate lyase (EC 2.3.1.54), encoded by WP_066304761.1 or WP_066304762.1 or (WP_066304761.1 and WP_066304825.1) or (WP_066304762.1 and WP_066304825.1).
- Acetaldehyde + Coenzyme A + Nicotinamide adenine dinucleotide <=> Acetyl-CoA + H+ + Nicotinamide adenine dinucleotide - reduced in the cytosol. Acetaldehyde dehydrogenase (acetylating) (EC 1.2.1.10), encoded by WP_066305383.1.
- Acetyl-CoA + 2 H+ + 2 Nicotinamide adenine dinucleotide - reduced => Coenzyme A + Ethanol + 2 Nicotinamide adenine dinucleotide in the cytosol. Acetaldehyde dehydrogenase, encoded by WP_066305383.1.
- Ethanol + Nicotinamide adenine dinucleotide <=> Acetaldehyde + H+ + Nicotinamide adenine dinucleotide - reduced in the cytosol. Alcohol dehydrogenase (ethanol) (EC 1.1.1.71), encoded by WP_066305383.1 or WP_066305788.1.
- Acetaldehyde + H+ + Nicotinamide adenine dinucleotide - reduced => Ethanol + Nicotinamide adenine dinucleotide in the cytosol. Alcohol dehydrogenase  reverse rxn  acetaldehyde   ethanol (EC 1.1.1.71), encoded by WP_066305788.1.

Genes: WP_066305383.1, WP_066305238.1, WP_066305788.1, WP_066304925.1, WP_066304761.1, WP_066304762.1, WP_066304825.1, WP_066304604.1